AGORA2 Bifidobacterium longum BG7: Valine, leucine, and isoleucine metabolism
Organism: Bifidobacterium longum BG7
25 reactions and 12 genes.

- (R)-2,3-Dihydroxy-3-methylpentanoate + NADP+ <-> (R)-3-Hydroxy-3-methyl-2-oxopentanoate + H+ + NADPH in the cytosol. (R)-2,3-Dihydroxy-3-methylpentanoate:NADP+ oxidoreductase (EC 1.1.1.86), encoded by Bifidobacterium_longum_BG7__.RAST.CDS.115 or Bifidobacterium_longum_BG7__.RAST.CDS.113.
- (S)-2-Aceto-2-hydroxybutanoate <-> (R)-3-Hydroxy-3-methyl-2-oxopentanoate in the cytosol. (S)-2-Aceto-2-hydroxybutanoate isomerase (EC 1.1.1.86, 5.4.99.3), encoded by Bifidobacterium_longum_BG7__.RAST.CDS.113 or Bifidobacterium_longum_BG7__.RAST.CDS.115.
- (R)-2,3-Dihydroxy-3-methylbutanoate -> 3-methyl-2-oxobutanoate + H2O in the cytosol. dihydroxy-acid dehydratase (2,3-dihydroxy-3-methylbutanoate) (EC 4.2.1.9), encoded by Bifidobacterium_longum_BG7__.RAST.CDS.1574.
- 3-Carboxy-3-hydroxy-4-methylpentanoate + CoA + H+ <-> 3-methyl-2-oxobutanoate + Acetyl-CoA + H2O in the cytosol. 3-methyl-2-oxobutanoate synthase (EC 2.3.3.13, 4.1.3.12), encoded by Bifidobacterium_longum_BG7__.RAST.CDS.162.
- 2-Oxoglutarate + L-valine <-> 3-methyl-2-oxobutanoate + L-glutamate in the cytosol. Valine Transaminase (EC 2.6.1.42, 2.6.1.6), encoded by Bifidobacterium_longum_BG7__.RAST.CDS.893.
- Pyruvate + L-valine <-> 3-methyl-2-oxobutanoate + L-alanine in the cytosol. Valine-pyruvate aminotransferase, reversible (EC 2.6.1.66), encoded by Bifidobacterium_longum_BG7__.RAST.CDS.1652.
- 2-Oxoglutarate + L-isoleucine <-> 3-methyl-2-oxopentanoate + L-glutamate in the cytosol. Isoleucine Transaminase (EC 2.6.1.42), encoded by Bifidobacterium_longum_BG7__.RAST.CDS.893.
- 3-methyl-2-oxopentanoate + CoA + NAD+ -> 2-methylbutanoyl-CoA(4-) + CO2 + NADH in the cytosol. 2-oxoisovalerate dehydrogenase (acylating; 3-methyl-2-oxopentanoate) (EC 1.2.1.25), no gene assigned.
- 2-Oxoglutarate + L-leucine <-> 4-methyl-2-oxopentanoate + L-glutamate in the cytosol. Leucine Transaminase (EC 2.6.1.42, 2.6.1.6, 2.6.1.67), encoded by Bifidobacterium_longum_BG7__.RAST.CDS.893.
- 4-methyl-2-oxopentanoate + CoA + NAD+ <-> CO2 + Isovaleryl-CoA + NADH in the cytosol. 2-oxoisovalerate dehydrogenase (acylating; 4-methyl-2-oxopentaoate) (EC 1.2.1.25), no gene assigned.
- 2-Oxobutanoate + Acetyl-CoA + H2O + NAD+ -> alpha-Ketovalerate + CO2 + CoA + H+ + NADH in the cytosol. Alpha-ketovalerate biosynthesis, no gene assigned.
- alpha-Ketovalerate + NADH + Ammonium -> H2O + NAD+ + L-Norvaline in the cytosol. L-norvaline biosynthesis, no gene assigned.
- H+ + L-Norvaline -> n-butylamine + CO2 in the cytosol. L-norvaline decarboxylase, no gene assigned.
- (R)-2,3-Dihydroxy-3-methylpentanoate -> 3-methyl-2-oxopentanoate + H2O in the cytosol. Dihydroxy-acid dehydratase (2,3-dihydroxy-3-methylpentanoate) (EC 4.2.1.9), encoded by Bifidobacterium_longum_BG7__.RAST.CDS.1574.
- 3-hydroxy-2-methylpropanoate + NAD+ -> 2-methyl-3-oxopropanoate + H+ + NADH in the cytosol. 3 hydroxyisobutyrate dehydrogenase (EC 1.1.1.31), encoded by Bifidobacterium_longum_BG7__.RAST.CDS.1483.
- 3-Carboxy-2-hydroxy-4-methylpentanoate + NAD+ <-> 3-Carboxy-4-methyl-2-oxopentanoate + H+ + NADH in the cytosol. 3-isopropylmalate dehydrogenase (EC 1.1.1.85), encoded by Bifidobacterium_longum_BG7__.RAST.CDS.486.
- 3-Carboxy-4-methyl-2-oxopentanoate + H+ -> 4-methyl-2-oxopentanoate + CO2 in the cytosol. 2-Oxo-4-methyl-3-carboxypentanoate decarboxylation (EC 1.1.1.85), no gene assigned.
- 3-Carboxy-2-hydroxy-4-methylpentanoate <-> 2-Isopropylmaleate + H2O in the cytosol. 3-isopropylmalate dehydratase (EC 4.2.1.33), encoded by Bifidobacterium_longum_BG7__.RAST.CDS.1912 or Bifidobacterium_longum_BG7__.RAST.CDS.1913 or (Bifidobacterium_longum_BG7__.RAST.CDS.1913 and Bifidobacterium_longum_BG7__.RAST.CDS.1912).
- 2-Isopropylmaleate + H2O <-> 3-Carboxy-3-hydroxy-4-methylpentanoate in the cytosol. 2-isopropylmalate hydratase (EC 4.2.1.33), encoded by Bifidobacterium_longum_BG7__.RAST.CDS.1912 or Bifidobacterium_longum_BG7__.RAST.CDS.1913 or (Bifidobacterium_longum_BG7__.RAST.CDS.1913 and Bifidobacterium_longum_BG7__.RAST.CDS.1912).
- (R)-2,3-Dihydroxy-3-methylbutanoate + NADP+ <-> (S)-2-Acetolactate + H+ + NADPH in the cytosol. ketol-acid reductoisomerase (2,3-dihydroxy-3-methylbutanoate) (EC 1.1.1.86), encoded by Bifidobacterium_longum_BG7__.RAST.CDS.115 or Bifidobacterium_longum_BG7__.RAST.CDS.113.
- (S)-2-Acetolactate + Thiamine diphosphate <-> Hydroxy ethyl Thiamin diphosphate + Pyruvate in the cytosol. 2-Acetolactate pyruvate-lyase (carboxylating) (EC 2.2.1.6), encoded by Bifidobacterium_longum_BG7__.RAST.CDS.389 and Bifidobacterium_longum_BG7__.RAST.CDS.388.
- 2-Oxobutanoate + Hydroxy ethyl Thiamin diphosphate <-> (S)-2-Aceto-2-hydroxybutanoate + Thiamine diphosphate in the cytosol. (S)-2-Aceto-2-hydroxybutanoate pyruvate-lyase (carboxylating) (EC 2.2.1.6), encoded by Bifidobacterium_longum_BG7__.RAST.CDS.388 and Bifidobacterium_longum_BG7__.RAST.CDS.389.
- H+ + Pyruvate + Thiamine diphosphate -> CO2 + Hydroxy ethyl Thiamin diphosphate in the cytosol. pyruvatethiamin diphosphate acetaldehydetransferase (EC 2.2.1.6), encoded by Bifidobacterium_longum_BG7__.RAST.CDS.389 and Bifidobacterium_longum_BG7__.RAST.CDS.388.
- (S)-2-Acetolactate <-> 2-Oxo-3-hydroxyisovalerate in the cytosol. (S)-2-Acetolactate isomerase (EC 5.4.99.3, 1.1.1.86), encoded by Bifidobacterium_longum_BG7__.RAST.CDS.113 or Bifidobacterium_longum_BG7__.RAST.CDS.115.
- (R)-2,3-Dihydroxy-3-methylbutanoate + NADP+ <-> 2-Oxo-3-hydroxyisovalerate + H+ + NADPH in the cytosol. ketol-acid reductoisomerase (2,3-dihydroxy-3-methylbutanoate) (EC 1.1.1.86), encoded by Bifidobacterium_longum_BG7__.RAST.CDS.113 or Bifidobacterium_longum_BG7__.RAST.CDS.115.